# Steroid degradation - Flavobacterium indicum
KEGG pathway fin00984
Organism: Flavobacterium indicum (Prokaryotes > Bacteria > Bacteroidota > Flavobacterium)
Projected from a reference pathway through KEGG orthologs, so not all of it need apply to this organism.
Class: Metabolism > Xenobiotics biodegradation and metabolism

Reactions
* 3-[(3aS,4S,5R,7aS)-5-Hydroxy-7a-methyl-1-oxooctahydro-1H-inden-4-yl]-3-oxopropanoyl-CoA => Acetyl-CoA + (3aS,4S,5R,7aS)-5-Hydroxy-7a-methyl-1-oxooctahydro-1H-indene-4-carboxyl-CoA. 3-[(3aS,4S,5R,7aS)-5-Hydroxy-7a-methyl-1-oxooctahydro-1H-inden-4-yl]-3-oxopropanoyl-CoA + CoA <=> (3aS,4S,5R,7aS)-5-Hydroxy-7a-methyl-1-oxooctahydro-1H-indene-4-carboxyl-CoA + Acetyl-CoA (R13479, EC 2.3.1.16). Catalysed by acetyl-CoA acyltransferase: KQS_04015.
* 9-Carboxy-6-methyl-3,7-dioxononanoyl-CoA => Acetyl-CoA + 7-Carboxy-4-methyl-5-oxoheptanoyl-CoA. 9-Carboxy-6-methyl-3,7-dioxononanoyl-CoA + CoA <=> 7-Carboxy-4-methyl-5-oxoheptanoyl-CoA + Acetyl-CoA (R13483, EC 2.3.1.16). Catalysed by acetyl-CoA acyltransferase: KQS_04015.
* 3,24-Dioxocholest-4-en-26-oyl-CoA => Propanoyl-CoA + 3-Oxochol-4-en-24-oyl-CoA. 3,24-Dioxocholest-4-en-26-oyl-CoA + CoA <=> 3-Oxochol-4-en-24-oyl-CoA + Propanoyl-CoA (R13467, EC 2.3.1.16). Catalysed by acetyl-CoA acyltransferase: KQS_04015.
* 3,22-Dioxochol-4-en-24-oyl-CoA => Acetyl-CoA + 3-Oxopregnene-20-carboxyl-CoA. 3,22-Dioxochol-4-en-24-oyl-CoA + CoA <=> 3-Oxopregnene-20-carboxyl-CoA + Acetyl-CoA (R13471, EC 2.3.1.16). Catalysed by acetyl-CoA acyltransferase: KQS_04015.
